AGORA2 Lactobacillus mucosae LM1: Inositol phosphate metabolism
Organism: Lactobacillus mucosae LM1
3 reactions and 1 gene.
Reactions are grouped by the subsystem they have in other AGORA2 strains.

- H2O + 1D-myo-inositol 1-phosphate(2-) -> myo-inositol + phosphate in the cytoplasm. Myo-Inositol 1-Phosphatase (EC 3.1.3.25), encoded by g.24465.CDS.235.
- H2O + 1D-myo-inositol 3-phosphate(2-) -> myo-inositol + phosphate in the cytoplasm. Myo-Inositol 3-Phosphatase (EC 3.1.3.25), encoded by g.24465.CDS.235.
- H2O + 1D-myo-inositol 4-phosphate(2-) -> myo-inositol + phosphate in the cytoplasm. Myo-Inositol 4-Phosphatase (EC 3.1.3.25), encoded by g.24465.CDS.235.